Organism: Arsenicitalea aurantiaca. Proteins placed by automatic annotation (unreviewed entries).

Member: glutathione gamma-glutamate hydrolase (EC 3.4.19.13); gamma-glutamyltransferase (EC 2.3.2.2). Genes: ggt (EMQ25_01925, A0A433XML4)
  glutathione + H2O = L-cysteinylglycine + L-glutamate [RHEA:28807]
  an S-substituted glutathione + H2O = an S-substituted L-cysteinylglycine + L-glutamate [RHEA:59468]
  an N-terminal (5-L-glutamyl)-[peptide] + an alpha-amino acid = 5-L-glutamyl amino acid + an N-terminal L-alpha-aminoacyl-[peptide] [RHEA:23904]
Member: glutathione gamma-glutamate hydrolase (EC 3.4.19.13); gamma-glutamyltransferase (EC 2.3.2.2). Genes: ggt (EMQ25_11100, A0A433XBC9)
  an S-substituted glutathione + H2O = an S-substituted L-cysteinylglycine + L-glutamate [RHEA:59468]
  an N-terminal (5-L-glutamyl)-[peptide] + an alpha-amino acid = 5-L-glutamyl amino acid + an N-terminal L-alpha-aminoacyl-[peptide] [RHEA:23904]
  glutathione + H2O = L-cysteinylglycine + L-glutamate [RHEA:28807]

Pathway: glutathione metabolism (sulfur metabolism) in Arsenicitalea aurantiaca.
